Pathway: Cationic antimicrobial peptide (CAMP) resistance - Oscillibacter valericigenes
KEGG pathway ova01503
Organism: Oscillibacter valericigenes (Prokaryotes > Bacteria > Clostridia > Oscillibacter)
The steps and any description are KEGG's general ones. This genome's genes are matched to them by orthology.
Class: Human Diseases > Drug resistance: antimicrobial

[Interactions and regulation (reference wiring, genes placed by orthology)]
* OBV_36750 [acrA] binds OBV_36740 [acrB].

[Genes]
* OBV_05360: putative peptidoglycan hydrolase [K01448; EC 3.5.1.28]
* OBV_15250: putative N-acetylmuramoyl-L-alanine amidase [K01448; EC 3.5.1.28]
* OBV_16110: putative N-acetylmuramoyl-L-alanine amidase [K01448; EC 3.5.1.28]
* OBV_21760: putative N-acetylmuramoyl-L-alanine amidase [K01448; EC 3.5.1.28]
* OBV_13400: serine protease [K04771; EC 3.4.21.107]
* OBV_35940: putative peptidase [K04771; EC 3.4.21.107]
* OBV_36750: putative transporter [K03585]
* OBV_36740: putative efflux protein [K18138]
